A KEGG organism pathway
Organism: Microbacterium phoenicis (Prokaryotes > Bacteria > Actinomycetota > Microbacterium)
The steps and any description are KEGG's general ones. This genome's genes are matched to them by orthology.
Only part of this genome's gene assignments is listed here.

[Reactions]
* 2-Oxoadipate => Glutaryl-CoA. 2-Oxoadipate + CoA + NAD+ <=> Glutaryl-CoA + CO2 + NADH + H+ (R01933, EC 1.2.1.-). Catalysed by dihydrolipoyl dehydrogenase: lpdA (ABCU91_07750), lpdA (ABCU91_08960).

This pathway is Tryptophan metabolism - Microbacterium phoenicis.
KEGG pathway mphb00380
Class: Metabolism > Amino acid metabolism
